2-deoxy-D-ribose 1-phosphate degradation in Rhinocladiella mackenziei CBS 650.93

Class: Carbohydrate degradation. Proteins placed by automatic annotation (unreviewed entries).

Sub-pathway: D-glyceraldehyde 3-phosphate and acetaldehyde from 2-deoxy-alpha-D-ribose 1-phosphate
Step 2 of 2: deoxyribose-phosphate aldolase (EC 4.1.2.4). Genes: Z518_05606 (A0A0D2INM2)
  2-deoxy-D-ribose 5-phosphate = D-glyceraldehyde 3-phosphate + acetaldehyde [RHEA:12821]
